Transport, extracellular in Coprobacillus cateniformis D6
Subsystem of AGORA2 Coprobacillus cateniformis D6, a genome-scale metabolic model of Coprobacillus cateniformis D6, version 2.01. It holds 92 reactions and 185 genes.

1. 1,2 diacylglycerol transport (extracellular to cytoplasm, n-C18:0)
   1,2-Diacyl-sn-glycerol (dioctadecanoyl, n-C18:0) [extracellular space] → 1,2-Diacyl-sn-glycerol (dioctadecanoyl, n-C18:0) [cytosol]

2. Acetaldehyde Reversible Transport
   Acetaldehyde [extracellular space] ⇌ Acetaldehyde [cytosol]

3. N-Acetyl-D-glucosamine transport via PEP:Pyr PTS, EC 2.7.1.69
   N-acetyl-D-glucosamine [extracellular space] + Phosphoenolpyruvate [cytosol] → N-acetyl-D-glucosamine 6-phosphate(2-) [cytosol] + Pyruvate [cytosol]
   Genes: ptsP

4. acetate transporter
   Acetate [extracellular space] ⇌ Acetate [cytosol]

5. Adenosylcobalamin transport via ABC system
   Adenosylcobalamin [extracellular space] + ATP [cytosol] + H2O [cytosol] → Adenosylcobalamin [cytosol] + ADP [cytosol] + H+ [cytosol] + phosphate [cytosol]
   Genes: HMPREF0273_RS0117695 or HMPREF0273_RS0117700

6. D-alanyl-D-alanine (DalaDala) transport via ABC system
   D-Alanyl-D-alanine [extracellular space] + ATP [cytosol] + H2O [cytosol] → ADP [cytosol] + D-Alanyl-D-alanine [cytosol] + H+ [cytosol] + phosphate [cytosol]
   Genes: HMPREF0273_RS0115005

7. L-alanine transport in via proton symport
   L-alanine [extracellular space] + H+ [extracellular space] → L-alanine [cytosol] + H+ [cytosol]
   Genes: HMPREF0273_RS0103550

8. Alanine-Sodium symporter
   L-alanine [extracellular space] + Sodium [extracellular space] ⇌ L-alanine [cytosol] + Sodium [cytosol]
   Genes: HMPREF0273_RS0103550

9. S-adenosyl-L-methionine transport in via proton symport
   S-Adenosyl-L-methionine [extracellular space] + H+ [extracellular space] → S-Adenosyl-L-methionine [cytosol] + H+ [cytosol]

10. arbutin transport via PEP:Pyr PTS
   Arbutin [extracellular space] + Phosphoenolpyruvate [cytosol] → Arbutin 6-phosphate [cytosol] + Pyruvate [cytosol]
   Genes: ptsP

11. arsenobetaine transport in via proton symport
   Arsenobetaine [extracellular space] + H+ [extracellular space] ⇌ Arsenobetaine [cytosol] + H+ [cytosol]
   Genes: HMPREF0273_RS0116565

12. Biotin transport via ABC system
   ATP [cytosol] + Biotin [extracellular space] + H2O [cytosol] → ADP [cytosol] + Biotin [cytosol] + H+ [cytosol] + phosphate [cytosol]
   Genes: HMPREF0273_RS0115400

13. Butyrate Transport via Proton Symport, Reversible
   Butyrate [extracellular space] + H+ [extracellular space] ⇌ Butyrate [cytosol] + H+ [cytosol]

14. Calcium transport via proton antiport, irreversible
   calcium(2+) [extracellular space] + H+ [cytosol] → calcium(2+) [cytosol] + H+ [extracellular space]
   Genes: HMPREF0273_RS0113185

15. Cob(1)alamin transport via ABC system, EC 3.6.3.33
   ATP [cytosol] + Cob(I)alamin [extracellular space] + H2O [cytosol] → ADP [cytosol] + Cob(I)alamin [cytosol] + H+ [cytosol] + phosphate [cytosol]
   Genes: HMPREF0273_RS0117695 or HMPREF0273_RS0117700

16. cadmium transport out via ABC system, EC 3.6.3.3, 3.6.3.46
   ATP [cytosol] + Cadmium [cytosol] + H2O [cytosol] → ADP [cytosol] + Cadmium [extracellular space] + H+ [cytosol] + phosphate [cytosol]
   Genes: HMPREF0273_RS0102275 or HMPREF0273_RS0113095 or HMPREF0273_RS0102365 or HMPREF0273_RS0117995

17. cellobiose transport via PEPPyr PTS
   cellobiose [extracellular space] + Phosphoenolpyruvate [cytosol] → 6-Phospho-beta-D-glucosyl-(1,4)-D-glucose [cytosol] + Pyruvate [cytosol]
   Genes: (HMPREF0273_RS0115500 or HMPREF0273_RS0115365 or HMPREF0273_RS0107880 or HMPREF0273_RS0108035 or HMPREF0273_RS0118080) or (HMPREF0273_RS0114640 or HMPREF0273_RS0102310 or HMPREF0273_RS0109145 or HMPREF0273_RS0105285 or HMPREF0273_RS0117670 or HMPREF0273_RS0117265 or HMPREF0273_RS0101180 or HMPREF0273_RS0113200 or HMPREF0273_RS0114605 or HMPREF0273_RS0111110 or HMPREF0273_RS0101590 or HMPREF0273_RS0114425 or HMPREF0273_RS0113575 or HMPREF0273_RS0107520 or HMPREF0273_RS0112410 or HMPREF0273_RS0115800 or HMPREF0273_RS0112625) or (HMPREF0273_RS0113625 or HMPREF0273_RS0114635 or HMPREF0273_RS0117255 or HMPREF0273_RS0114590 or HMPREF0273_RS0112405 or HMPREF0273_RS0113570 or HMPREF0273_RS0107525 or HMPREF0273_RS0111120) or (HMPREF0273_RS0105330 or HMPREF0273_RS0110270 or HMPREF0273_RS0103030 or HMPREF0273_RS0104655 or HMPREF0273_RS0113150 or HMPREF0273_RS0110930 or HMPREF0273_RS0111555 or HMPREF0273_RS0105845 or HMPREF0273_RS0112415 or HMPREF0273_RS0108920 or HMPREF0273_RS0110210 or HMPREF0273_RS0111115 or HMPREF0273_RS0102320 or HMPREF0273_RS0109270 or HMPREF0273_RS0111015 or HMPREF0273_RS0111540 or HMPREF0273_RS0110560 or HMPREF0273_RS0104595 or HMPREF0273_RS0111665 or HMPREF0273_RS0108775 or HMPREF0273_RS0114505 or HMPREF0273_RS0106885 or HMPREF0273_RS0107205 or HMPREF0273_RS0107155 or HMPREF0273_RS0104615 or HMPREF0273_RS0106480 or HMPREF0273_RS0108650 or HMPREF0273_RS0113090 or HMPREF0273_RS0108080 or HMPREF0273_RS0115965 or HMPREF0273_RS0114600 or HMPREF0273_RS0112630 or HMPREF0273_RS0107515 or HMPREF0273_RS0113295 or HMPREF0273_RS0117260 or HMPREF0273_RS0108740 or HMPREF0273_RS0109180 or HMPREF0273_RS0106545 or HMPREF0273_RS0106610 or HMPREF0273_RS0103020 or HMPREF0273_RS0113580 or HMPREF0273_RS0111815)

18. L-cysteinylglycine transport via ABC system
   ATP [cytosol] + L-cysteinylglycine [extracellular space] + H2O [cytosol] → ADP [cytosol] + L-cysteinylglycine [cytosol] + H+ [cytosol] + phosphate [cytosol]
   Genes: HMPREF0273_RS0115005

19. Chloride/proton antiport
   2 Chloride [extracellular space] + H+ [cytosol] ⇌ 2 Chloride [cytosol] + H+ [extracellular space]
   Genes: HMPREF0273_RS0100405

20. CO2 Transporter via Diffusion
   CO2 [extracellular space] ⇌ CO2 [cytosol]

21. cobalt transport in/out via permease (no H+)
   Co2+ [cytosol] ⇌ Co2+ [extracellular space]
   Genes: HMPREF0273_RS0115490

22. chromate transport out via proton antiport
   chromate [cytosol] + H+ [extracellular space] ⇌ chromate [extracellular space] + H+ [cytosol]
   Genes: HMPREF0273_RS0106530 or HMPREF0273_RS0106535 or HMPREF0273_RS0115905

23. D-Alanine Transport via Proton Symport
   D-alanine [extracellular space] + H+ [extracellular space] ⇌ D-alanine [cytosol] + H+ [cytosol]
   Genes: HMPREF0273_RS0103550

24. ethanol reversible transport via proton symport
   Ethanol [extracellular space] + H+ [extracellular space] ⇌ Ethanol [cytosol] + H+ [cytosol]

25. Transport of Iron (Fe2+)
   Fe2+ [extracellular space] → Fe2+ [cytosol]
   Genes: feoB or feoB or feoB

26. iron (III) transport via ABC system, EC 3.6.3.30
   ATP [cytosol] + Fe3+ [extracellular space] + H2O [cytosol] → ADP [cytosol] + Fe3+ [cytosol] + H+ [cytosol] + phosphate [cytosol]

27. Folate Transport via Proton Symport
   Folate [extracellular space] + H+ [extracellular space] ⇌ Folate [cytosol] + H+ [cytosol]

28. formate transport in via proton symport
   Formate [extracellular space] + H+ [extracellular space] ⇌ Formate [cytosol] + H+ [cytosol]
   Genes: HMPREF0273_RS0107280

29. D-fructose transport via PEP:Pyr PTS
   D-Fructose [extracellular space] + Phosphoenolpyruvate [cytosol] → D-Fructose 1-phosphate [cytosol] + Pyruvate [cytosol]
   Genes: ptsP or HMPREF0273_RS0110475 or HMPREF0273_RS0110475 or HMPREF0273_RS0110475

30. Galactitol transport via PEP:Pyr PTS
   galactitol [extracellular space] + Phosphoenolpyruvate [cytosol] → Galactitol 1-phosphate [cytosol] + Pyruvate [cytosol]
   Genes: ptsP or gatB or (HMPREF0273_RS0115850 or HMPREF0273_RS0106065) or HMPREF0273_RS0106055

31. D-glucosamine transport via PEP:Pyr PTS
   D-Glucosamine [extracellular space] + Phosphoenolpyruvate [cytosol] → D-Glucosamine 6-phosphate [cytosol] + Pyruvate [cytosol]
   Genes: ptsP

32. D-glucose transport via ABC system, EC 3.6.3.17
   ATP [cytosol] + D-glucose [extracellular space] + H2O [cytosol] → ADP [cytosol] + D-glucose [cytosol] + H+ [cytosol] + phosphate [cytosol]

33. D-glucose transport via PEP:Pyr PTS
   D-glucose [extracellular space] + Phosphoenolpyruvate [cytosol] → D-Glucose 6-phosphate [cytosol] + Pyruvate [cytosol]
   Genes: ptsP or (HMPREF0273_RS0108100 or HMPREF0273_RS0113565 or HMPREF0273_RS0108410 or HMPREF0273_RS0105235 or HMPREF0273_RS0107365 or HMPREF0273_RS0106070 or HMPREF0273_RS0106815 or HMPREF0273_RS0104580 or HMPREF0273_RS0114395 or HMPREF0273_RS0117515) or (HMPREF0273_RS0108600 or HMPREF0273_RS0104070) or (HMPREF0273_RS0107465 or HMPREF0273_RS0114470)

34. L-glutamine transport via ABC system, EC 3.6.3.21
   ATP [cytosol] + L-glutamine [extracellular space] + H2O [cytosol] → ADP [cytosol] + L-glutamine [cytosol] + H+ [cytosol] + phosphate [cytosol]
   Genes: HMPREF0273_RS0102035

35. Glycine betaine transport via proton symport, reversible
   glycine betaine [extracellular space] + H+ [extracellular space] ⇌ glycine betaine [cytosol] + H+ [cytosol]
   Genes: HMPREF0273_RS0116565

36. sn-Glycerol 3-phosphate transport via ABC system, EC 3.6.3.20
   ATP [cytosol] + Glycerol 3-phosphate [extracellular space] + H2O [cytosol] → ADP [cytosol] + Glycerol 3-phosphate [cytosol] + H+ [cytosol] + phosphate [cytosol]
   Genes: HMPREF0273_RS0114120

37. Gly-Cys ABC transporter
   ATP [cytosol] + Gly-Cys [extracellular space] + H2O [cytosol] → ADP [cytosol] + Gly-Cys [cytosol] + H+ [cytosol] + phosphate [cytosol]
   Genes: (HMPREF0273_RS0107745 or HMPREF0273_RS0107785) or (HMPREF0273_RS0107740 or HMPREF0273_RS0107780)

38. H2O Transport via Diffusion
   H2O [extracellular space] ⇌ H2O [cytosol]

39. Heme transport via ABC system, EC 3.6.3.41
   ATP [cytosol] + H2O [cytosol] + Protoheme [extracellular space] → ADP [cytosol] + H+ [cytosol] + Protoheme [cytosol] + phosphate [cytosol]

40. Mercury (Hg+2) ABC transporter
   ATP [cytosol] + H2O [cytosol] + Hg2+ [cytosol] → ADP [cytosol] + H+ [cytosol] + Hg2+ [extracellular space] + phosphate [cytosol]
   Genes: HMPREF0273_RS0102365 or HMPREF0273_RS0113095 or HMPREF0273_RS0102275 or HMPREF0273_RS0117995

41. L-isoleucine transport via ABC system
   ATP [cytosol] + H2O [cytosol] + L-isoleucine [extracellular space] → ADP [cytosol] + H+ [cytosol] + L-isoleucine [cytosol] + phosphate [cytosol]
   Genes: HMPREF0273_RS0100310 or HMPREF0273_RS0100305 or HMPREF0273_RS0100325 or HMPREF0273_RS0100315 or (HMPREF0273_RS0117640 or HMPREF0273_RS0100320)

42. L-isoleucine reversible transport via proton symport
   H+ [extracellular space] + L-isoleucine [extracellular space] ⇌ H+ [cytosol] + L-isoleucine [cytosol]
   Genes: HMPREF0273_RS0104525

43. Isobutyrate transport via proton symport
   H+ [extracellular space] + Isobutyrate, 2-Methylpropanoate [extracellular space] ⇌ H+ [cytosol] + Isobutyrate, 2-Methylpropanoate [cytosol]

44. Potassium ABC transporter, EC 3.6.3.10, 3.6.3.12
   ATP [cytosol] + H2O [cytosol] + potassium [extracellular space] → ADP [cytosol] + H+ [cytosol] + potassium [cytosol] + phosphate [cytosol]
   Genes: kdpB or kdpA or kdpC

45. potassium transport via uniport reversible (facilitated diffusion)
   potassium [extracellular space] ⇌ potassium [cytosol]

46. Zinc transport out via antiport
   H+ [extracellular space] + potassium [extracellular space] + Zinc [cytosol] ⇌ H+ [cytosol] + potassium [cytosol] + Zinc [extracellular space]

47. lactose transport via ABC system (import)
   ATP [cytosol] + H2O [cytosol] + Lactose [extracellular space] → ADP [cytosol] + H+ [cytosol] + Lactose [cytosol] + phosphate [cytosol]

48. L-leucine transport via ABC system
   ATP [cytosol] + H2O [cytosol] + L-leucine [extracellular space] → ADP [cytosol] + H+ [cytosol] + L-leucine [cytosol] + phosphate [cytosol]
   Genes: HMPREF0273_RS0100310 or HMPREF0273_RS0100305 or HMPREF0273_RS0100325 or HMPREF0273_RS0100315 or (HMPREF0273_RS0117640 or HMPREF0273_RS0100320)

49. L-leucine reversible transport via proton symport
   H+ [extracellular space] + L-leucine [extracellular space] ⇌ H+ [cytosol] + L-leucine [cytosol]
   Genes: HMPREF0273_RS0104525

50. L-Lactate Reversible Transport via Proton Symport
   H+ [extracellular space] + L-lactate [extracellular space] ⇌ H+ [cytosol] + L-lactate [cytosol]

51. maltose transport via ABC system, EC 3.6.3.19
   ATP [cytosol] + H2O [cytosol] + Maltose [extracellular space] → ADP [cytosol] + H+ [cytosol] + Maltose [cytosol] + phosphate [cytosol]
   Genes: HMPREF0273_RS0118370 or HMPREF0273_RS0118365

52. maltose transport via PEP:Pyr PTS
   Maltose [extracellular space] + Phosphoenolpyruvate [cytosol] → Maltose 6-phosphate [cytosol] + Pyruvate [cytosol]
   Genes: ptsP or HMPREF0273_RS0114455 or HMPREF0273_RS0114455

53. mannose transport via ABC transporter
   ATP [cytosol] + H2O [cytosol] + D-Mannose [extracellular space] → ADP [cytosol] + H+ [cytosol] + D-Mannose [cytosol] + phosphate [cytosol]

54. D-mannose transport via PEP:Pyr PTS
   D-Mannose [extracellular space] + Phosphoenolpyruvate [cytosol] → D-Mannose 6-phosphate [cytosol] + Pyruvate [cytosol]
   Genes: ptsP or (HMPREF0273_RS0117855 or HMPREF0273_RS0107955 or HMPREF0273_RS0106795) or (HMPREF0273_RS0106800 or HMPREF0273_RS0107960) or (HMPREF0273_RS0106805 or HMPREF0273_RS0107965) or (HMPREF0273_RS0107970 or HMPREF0273_RS0106805 or HMPREF0273_RS0117840)

55. D-methionine transport via ABC system
   ATP [cytosol] + H2O [cytosol] + D-Methionine [extracellular space] → ADP [cytosol] + H+ [cytosol] + D-Methionine [cytosol] + phosphate [cytosol]
   Genes: HMPREF0273_RS0115705 and HMPREF0273_RS0115710

56. L-methionine S-oxide transport via ABC system
   ATP [cytosol] + H2O [cytosol] + L-Methionine Sulfoxide [extracellular space] → ADP [cytosol] + H+ [cytosol] + L-Methionine Sulfoxide [cytosol] + phosphate [cytosol]
   Genes: HMPREF0273_RS0115710 and HMPREF0273_RS0115705

57. L-methionine R-oxide transport via ABC system
   ATP [cytosol] + H2O [cytosol] + L-methionine-R-sulfoxide [extracellular space] → ADP [cytosol] + H+ [cytosol] + L-methionine-R-sulfoxide [cytosol] + phosphate [cytosol]
   Genes: HMPREF0273_RS0115705 and HMPREF0273_RS0115710

58. L-methionine transport via ABC system
   ATP [cytosol] + H2O [cytosol] + L-methionine [extracellular space] → ADP [cytosol] + H+ [cytosol] + L-methionine [cytosol] + phosphate [cytosol]
   Genes: (HMPREF0273_RS0115705 and HMPREF0273_RS0115710) or HMPREF0273_RS0115700

59. mannitol transport via PEP:Pyr PTS
   D-Mannitol [extracellular space] + Phosphoenolpyruvate [cytosol] → D-Mannitol 1-phosphate [cytosol] + Pyruvate [cytosol]
   Genes: ptsP

60. manganese transport in via proton symport
   H+ [extracellular space] + Mn2+ [extracellular space] → H+ [cytosol] + Mn2+ [cytosol]

61. Uptake of Nicotinic Acid
   Nicotinate [extracellular space] → Nicotinate [cytosol]

62. Sodium Proton Antiporter (H:Na Is 1:1)
   H+ [extracellular space] + Sodium [cytosol] ⇌ H+ [cytosol] + Sodium [extracellular space]
   Genes: (HMPREF0273_RS20890 or HMPREF0273_RS0115865 or HMPREF0273_RS0104675 or HMPREF0273_RS0117810) or (HMPREF0273_RS0104675 or HMPREF0273_RS0117810 or HMPREF0273_RS0115865 or HMPREF0273_RS20890) or HMPREF0273_RS0113185

63. Transport of Ammonium ion, EC 3.2.1.18
   Ammonium [extracellular space] ⇌ Ammonium [cytosol]

64. O2 transport in via diffusion
   O2 [extracellular space] → O2 [cytosol]

65. Lead (Pb+2) ABC transporter
   ATP [cytosol] + H2O [cytosol] + Lead [cytosol] → ADP [cytosol] + H+ [cytosol] + Lead [extracellular space] + phosphate [cytosol]
   Genes: HMPREF0273_RS0117995 or HMPREF0273_RS0113095 or HMPREF0273_RS0102365 or HMPREF0273_RS0102275

66. L-phenylalanine reversible transport via proton symport
   H+ [extracellular space] + L-phenylalanine [extracellular space] ⇌ H+ [cytosol] + L-phenylalanine [cytosol]

67. phosphate transport via ABC system, EC 3.6.3.27
   ATP [cytosol] + H2O [cytosol] + phosphate [extracellular space] → ADP [cytosol] + H+ [cytosol] + 2 phosphate [cytosol]
   Genes: pstB or (HMPREF0273_RS0117215 or HMPREF0273_RS0110865 or HMPREF0273_RS0103930 or HMPREF0273_RS0117440 or HMPREF0273_RS0100440 or HMPREF0273_RS0106240 or HMPREF0273_RS0111165 or HMPREF0273_RS0113395 or HMPREF0273_RS0111650 or HMPREF0273_RS0103040 or HMPREF0273_RS0114955 or HMPREF0273_RS0105970 or HMPREF0273_RS0100290 or HMPREF0273_RS0113020 or HMPREF0273_RS0114250 or HMPREF0273_RS0103045 or HMPREF0273_RS0103595 or HMPREF0273_RS0118030 or HMPREF0273_RS0113010 or HMPREF0273_RS0117395 or HMPREF0273_RS0106695 or HMPREF0273_RS0113025 or HMPREF0273_RS0109060) or pstA or pstC or (HMPREF0273_RS0109855 or HMPREF0273_RS0109430)

68. PIt7ir
   3 Sodium [extracellular space] + phosphate [extracellular space] → 3 Sodium [cytosol] + phosphate [cytosol]
   Genes: HMPREF0273_RS0114430 or HMPREF0273_RS0114435 or HMPREF0273_RS20120 or HMPREF0273_RS0102070

69. Pantothenate reversible transport via proton symport
   H+ [extracellular space] + (R)-Pantothenate [extracellular space] ⇌ H+ [cytosol] + (R)-Pantothenate [cytosol]

70. 3-phenylpropionate transport via proton symport, reversible
   H+ [extracellular space] + Phenylpropanoate [extracellular space] ⇌ H+ [cytosol] + Phenylpropanoate [cytosol]
   Genes: HMPREF0273_RS0109340

71. Putrescine-ABC transport, EC 3.6.3.31
   ATP [cytosol] + H2O [cytosol] + Putrescine [extracellular space] → ADP [cytosol] + H+ [cytosol] + phosphate [cytosol] + Putrescine [cytosol]
   Genes: potA or HMPREF0273_RS0102445

72. Transport of Pyridoxal
   Pyridoxal [extracellular space] ⇌ Pyridoxal [cytosol]

73. riboflavin transport in via proton symport reversible
   H+ [extracellular space] + Riboflavin [extracellular space] ⇌ H+ [cytosol] + Riboflavin [cytosol]
   Genes: HMPREF0273_RS0115020

74. salicin transport via PEP:Pyr PTS
   Phosphoenolpyruvate [cytosol] + Salicin [extracellular space] → Pyruvate [cytosol] + Salicin 6-phosphate [cytosol]
   Genes: ptsP

75. D sorbitol transport via PEPPyr PTS
   Phosphoenolpyruvate [cytosol] + D-glucitol [extracellular space] → Pyruvate [cytosol] + D-Sorbitol 6-phosphate [cytosol]
   Genes: ptsP

76. Siroheme transport via ABC system
   ATP [cytosol] + H2O [cytosol] + Siroheme [extracellular space] → ADP [cytosol] + H+ [cytosol] + phosphate [cytosol] + Siroheme [cytosol]

77. sulfate transport in via proton symport
   H+ [extracellular space] + sulfate [extracellular space] ⇌ H+ [cytosol] + sulfate [cytosol]

78. spermidine transport via ABC system, EC 3.6.3.31
   ATP [cytosol] + H2O [cytosol] + Spermidine [extracellular space] → ADP [cytosol] + H+ [cytosol] + phosphate [cytosol] + Spermidine [cytosol]
   Genes: potA or HMPREF0273_RS0102445

79. Succinate transport via diffusion
   Succinate [cytosol] ⇌ Succinate [extracellular space]

80. sucrose transport via PEP:Pyr PTS, EC 2.7.1.69
   Phosphoenolpyruvate [cytosol] + Sucrose [extracellular space] → Pyruvate [cytosol] + Sucrose 6-phosphate [cytosol]
   Genes: ptsP or HMPREF0273_RS0108855 or HMPREF0273_RS0108855 or HMPREF0273_RS0108855

81. Thiamine Transport in via Proton Antiport
   H+ [cytosol] + Thiamin [extracellular space] ⇌ H+ [extracellular space] + Thiamin [cytosol]

82. trehalose transport via PEP:Pyr PTS, EC 2.7.1.69
   Phosphoenolpyruvate [cytosol] + Trehalose [extracellular space] → Pyruvate [cytosol] + alpha,alpha-Trehalose 6-phosphate [cytosol]
   Genes: ptsP

83. L-tryptophan reversible transport via proton symport
   H+ [extracellular space] + L-tryptophan [extracellular space] ⇌ H+ [cytosol] + L-tryptophan [cytosol]

84. uracil transport in via proton symport
   H+ [extracellular space] + uracil [extracellular space] → H+ [cytosol] + uracil [cytosol]
   Genes: HMPREF0273_RS0102120 or HMPREF0273_RS0117710 or HMPREF0273_RS0102120

85. L-valine transport via ABC system
   ATP [cytosol] + H2O [cytosol] + L-valine [extracellular space] → ADP [cytosol] + H+ [cytosol] + phosphate [cytosol] + L-valine [cytosol]
   Genes: HMPREF0273_RS0100310 or HMPREF0273_RS0100305 or HMPREF0273_RS0100325 or HMPREF0273_RS0100315 or (HMPREF0273_RS0117640 or HMPREF0273_RS0100320)

86. L-valine reversible transport via proton symport
   H+ [extracellular space] + L-valine [extracellular space] ⇌ H+ [cytosol] + L-valine [cytosol]
   Genes: HMPREF0273_RS0104525

87. xanthine transport in via proton symport
   H+ [extracellular space] + Xanthine [extracellular space] → H+ [cytosol] + Xanthine [cytosol]
   Genes: HMPREF0273_RS0117710

88. D-Xylose Reversible Transport
   aldehydo-D-xylose [extracellular space] ⇌ aldehydo-D-xylose [cytosol]
   Genes: HMPREF0273_RS0115875

89. Copper transport via ABC system, EC 3.6.3.4
   ATP [cytosol] + Cu2+ [extracellular space] + H2O [cytosol] → ADP [cytosol] + Cu2+ [cytosol] + H+ [cytosol] + phosphate [cytosol]
   Genes: HMPREF0273_RS0117995 or HMPREF0273_RS0102365 or HMPREF0273_RS0113095 or HMPREF0273_RS0102275

90. Copper export via ATPase, EC 3.6.3, 3.6.3.4
   ATP [cytosol] + Cu2+ [cytosol] + H2O [cytosol] → ADP [cytosol] + Cu2+ [extracellular space] + H+ [cytosol] + phosphate [cytosol]
   Genes: HMPREF0273_RS0102275 or HMPREF0273_RS0113095 or HMPREF0273_RS0102365 or HMPREF0273_RS0117995

91. magnesium transport via ABC system, EC 3.6.3.2
   ATP [cytosol] + H2O [cytosol] + magnesium [extracellular space] → ADP [cytosol] + H+ [cytosol] + magnesium [cytosol] + phosphate [cytosol]

92. magnesium transport in/out via permease (no H+)
   magnesium [cytosol] ⇌ magnesium [extracellular space]
   Genes: HMPREF0273_RS0115490